One subsystem of EMBL GEMs Agromyces subbeticus DSM 16689, a genome-scale metabolic model of Agromyces subbeticus DSM 16689: 4 reactions and 4 genes.
The model file names no subsystems; reactions are grouped by the subsystem or pathway that their identifiers have in BiGG, VMH, KEGG or MetaCyc, so a group may be only a fragment of its pathway.

reaction | equation | compartment | EC | gene rule | PMID
L-alanine dehydrogenase | L-Alanine + H2O + NAD+ => H+ + NADH + Ammonium + Pyruvate | cytosol | 1.4.1.1 | WP_022894297.1 | -
Pyridoxal-5-phosphate synthase | Glyceraldehyde 3-phosphate + L-Glutamine + Alpha-D-Ribose 5-phosphate => L-Glutamate + H+ + 3 H2O + Phosphate + Pyridoxal 5'-phosphate | cytosol | - | - | -
Ornithine transacetylase | N2-Acetyl-L-ornithine + L-Glutamate <=> N-Acetyl-L-glutamate + Ornithine | cytosol | 2.3.1.35 | WP_022892236.1 or WP_022894787.1 | -
PUTA3 | L-Glutamate 5-semialdehyde + H2O + NAD+ => L-Glutamate + 2 H+ + NADH | cytosol | 1.2.1.88 | WP_022890980.1 | -

Subsystem: Amino Acid Metabolism